MapMan bin: RNA processing > RNA modification > mRNA methylation
Species: Manihot esculenta
Database: MapMan bin assignment (MapMan store resource 540)
Identifier: 16.2.5
Parent bin: RNA processing > RNA modification
Child terms with annotated genes: RNA processing > RNA modification > mRNA methylation > adenosine N6-methylation (6); RNA processing > RNA modification > mRNA methylation > N6-methyladenosine methylation reading (12); RNA processing > RNA modification > mRNA methylation > N6-methyladenosine demethylation (5); RNA processing > RNA modification > mRNA methylation > N6-methylated AMP degradation (1)

RNA processing > RNA modification > mRNA methylation > adenosine N6-methylation (6):
LOC110599885, LOC110609534, LOC110621213, LOC110623011, LOC110631227, manes.06g108200

RNA processing > RNA modification > mRNA methylation > N6-methyladenosine methylation reading (12):
- LOC110599641 (YTH domain-containing protein ECT2)
- LOC110601800 (YTH domain-containing protein ECT3)
- LOC110603860 (YTH domain-containing protein ECT4)
- LOC110617194 (YTH domain-containing protein ECT4)
- LOC110619173 (YTH domain-containing protein ECT4)
- LOC110619291 (YTH domain-containing protein ECT1)
- LOC110624412 (YTH domain-containing protein ECT4)
- LOC110628107 (YTH domain-containing protein ECT4)
- LOC110629661 (YTH domain-containing protein ECT1)
- LOC110631009 (YTH domain-containing protein ECT4)
- manes.02g224600
- manes.09g141700

RNA processing > RNA modification > mRNA methylation > N6-methyladenosine demethylation (5):
- LOC110601885 (RNA demethylase ALKBH9B)
- LOC110609312 (RNA demethylase ALKBH9B)
- LOC110611946 (RNA demethylase ALKBH10B)
- LOC110615658 (RNA demethylase ALKBH10B)
- LOC110618397 (RNA demethylase ALKBH9B)

RNA processing > RNA modification > mRNA methylation > N6-methylated AMP degradation (1):
LOC110603120
